L-lysine degradation via saccharopine pathway in Flavobacterium micromati

Class: Amino-acid degradation. Proteins placed by automatic annotation (unreviewed entries).

Sub-pathway: glutaryl-CoA from L-lysine
Step 6 of 6: dihydrolipoyllysine-residue succinyltransferase (EC 2.3.1.61). Genes: SAMN05444372_108153 (A0A1M5LPF2)
  N(6)-[(R)-dihydrolipoyl]-L-lysyl-[protein] + succinyl-CoA = N(6)-[(R)-S(8)-succinyldihydrolipoyl]-L-lysyl-[protein] + CoA [RHEA:15213]
